Pathway: Phenylalanine, tyrosine and tryptophan biosynthesis - Shewanella aestuarii
KEGG pathway saes00400
Organism: Shewanella aestuarii (Prokaryotes > Bacteria > other Gammaproteobacteria > Shewanella)
Derived from the reference map by orthology, which does not show that the pathway is active here.
Class: Metabolism > Amino acid metabolism

Tryptophan biosynthesis, chorismate => tryptophan (module M00023, complete in this genome):
(1) Chorismate => Anthranilate. Chorismate + Ammonia <=> Anthranilate + Pyruvate + H2O (R00985, EC 4.1.3.27). Catalysed by anthranilate synthase component I: HBH39_06650; anthranilate synthase component II: HBH39_06645. Alternatively: Chorismate + L-Glutamine <=> Anthranilate + Pyruvate + L-Glutamate (R00986, EC 4.1.3.27). Catalysed by anthranilate synthase component I: HBH39_06650; anthranilate synthase component II: HBH39_06645.
(2) Anthranilate <=> N-(5-Phospho-D-ribosyl)anthranilate. N-(5-Phospho-D-ribosyl)anthranilate + Diphosphate <=> Anthranilate + 5-Phospho-alpha-D-ribose 1-diphosphate (R01073, EC 2.4.2.18). Catalysed by anthranilate phosphoribosyltransferase: trpD (HBH39_06640).
(3) N-(5-Phospho-D-ribosyl)anthranilate <=> 1-(2-Carboxyphenylamino)-1-deoxy-D-ribulose 5-phosphate (R03509, EC 5.3.1.24). Catalysed by indole-3-glycerol phosphate synthase / phosphoribosylanthranilate isomerase: trpCF (HBH39_06635).
(4) 1-(2-Carboxyphenylamino)-1-deoxy-D-ribulose 5-phosphate <=> Indoleglycerol phosphate. 1-(2-Carboxyphenylamino)-1-deoxy-D-ribulose 5-phosphate <=> Indoleglycerol phosphate + CO2 + H2O (R03508, EC 4.1.1.48). Catalysed by indole-3-glycerol phosphate synthase / phosphoribosylanthranilate isomerase: trpCF.
(5) Indoleglycerol phosphate <=> L-Tryptophan. L-Serine + Indoleglycerol phosphate <=> L-Tryptophan + D-Glyceraldehyde 3-phosphate + H2O (R02722, EC 4.2.1.20). Catalysed by tryptophan synthase alpha chain: trpA (HBH39_06625); tryptophan synthase beta chain: trpB (HBH39_06630).

Phenylalanine biosynthesis, chorismate => phenylpyruvate => phenylalanine (module M00024, complete in this genome):
(1) Chorismate <=> Prephenate (R01715, EC 5.4.99.5). Catalysed by chorismate mutase / prephenate dehydratase: HBH39_12620; chorismate mutase / prephenate dehydrogenase: tyrA (HBH39_12630).
(2) Prephenate => Phenylpyruvate. Prephenate <=> Phenylpyruvate + H2O + CO2 (R01373, EC 4.2.1.51). Catalysed by chorismate mutase / prephenate dehydratase: HBH39_12620.
(3) Phenylpyruvate <=> L-Phenylalanine. L-Phenylalanine + 2-Oxoglutarate <=> Phenylpyruvate + L-Glutamate (R00694, EC 2.6.1.1, 2.6.1.57, 2.6.1.9). Catalysed by aspartate aminotransferase: HBH39_09110; histidinol-phosphate aminotransferase: HBH39_07575; aromatic-amino-acid transaminase: HBH39_08735.

Tyrosine biosynthesis, chorismate => HPP => tyrosine (module M00025, complete in this genome):
(1) Chorismate <=> Prephenate. Reaction R01715 (HBH39_12620, tyrA), as in step 1 of module M00024.
(2) Prephenate <=> 3-(4-Hydroxyphenyl)pyruvate. Prephenate + NAD+ <=> 3-(4-Hydroxyphenyl)pyruvate + CO2 + NADH + H+ (R01728, EC 1.3.1.12). Catalysed by chorismate mutase / prephenate dehydrogenase: tyrA.
(3) 3-(4-Hydroxyphenyl)pyruvate <=> L-Tyrosine. L-Tyrosine + 2-Oxoglutarate <=> 3-(4-Hydroxyphenyl)pyruvate + L-Glutamate (R00734, EC 2.6.1.1, 2.6.1.57, 2.6.1.9). Catalysed by aspartate aminotransferase: HBH39_09110; histidinol-phosphate aminotransferase: HBH39_07575; aromatic-amino-acid transaminase: HBH39_08735.

Shikimate pathway, phosphoenolpyruvate + erythrose-4P => chorismate (module M00022, partly present):
(1) Phosphoenolpyruvate + D-Erythrose 4-phosphate => 2-Dehydro-3-deoxy-D-arabino-heptonate 7-phosphate. Phosphoenolpyruvate + D-Erythrose 4-phosphate + H2O <=> 2-Dehydro-3-deoxy-D-arabino-heptonate 7-phosphate + Orthophosphate (R01826, EC 2.5.1.54). Catalysed by 3-deoxy-7-phosphoheptulonate synthase: HBH39_10120, HBH39_12635, aroG (HBH39_14520).
(2) 2-Dehydro-3-deoxy-D-arabino-heptonate 7-phosphate => 3-Dehydroquinate. 2-Dehydro-3-deoxy-D-arabino-heptonate 7-phosphate <=> 3-Dehydroquinate + Orthophosphate (R03083, EC 4.2.3.4). Catalysed by 3-dehydroquinate synthase: aroB (HBH39_01495).
(3) 3-Dehydroquinate <=> 3-Dehydroshikimate. 3-Dehydroquinate <=> 3-Dehydroshikimate + H2O (R03084, EC 4.2.1.10). Catalysed by 3-dehydroquinate dehydratase II: aroQ (HBH39_15680).
(4) 3-Dehydroshikimate <=> Shikimate. Shikimate + NADP+ <=> 3-Dehydroshikimate + NADPH + H+ (R02413, EC 1.1.1.25). Catalysed by shikimate dehydrogenase: aroE (HBH39_00170).
(5) Shikimate => Shikimate 3-phosphate. ATP + Shikimate <=> ADP + Shikimate 3-phosphate (R02412, EC 2.7.1.71). Catalysed by shikimate kinase: aroK (HBH39_01490).
(6) Shikimate 3-phosphate <=> 5-O-(1-Carboxyvinyl)-3-phosphoshikimate. Reaction R03460. No gene is listed for this step.
(7) 5-O-(1-Carboxyvinyl)-3-phosphoshikimate => Chorismate. Reaction R01714. No gene is listed for this step.

Further reactions:
  Prephenate => L-Arogenate. Oxaloacetate + L-Arogenate <=> L-Aspartate + Prephenate (R01731, EC 2.6.1.57). Catalysed by aromatic-amino-acid transaminase: HBH39_08735.
  L-Arogenate => L-Phenylalanine. L-Arogenate <=> L-Phenylalanine + H2O + CO2 (R00691, EC 4.2.1.51). Catalysed by chorismate mutase / prephenate dehydratase: HBH39_12620.
  Indoleglycerol phosphate <=> Indole. Indoleglycerol phosphate <=> Indole + D-Glyceraldehyde 3-phosphate (R02340, EC 4.2.1.20). Catalysed by tryptophan synthase alpha chain: trpA; tryptophan synthase beta chain: trpB.
  Indole => L-Tryptophan. L-Serine + Indole <=> L-Tryptophan + H2O (R00674, EC 4.2.1.20). Catalysed by tryptophan synthase alpha chain: trpA; tryptophan synthase beta chain: trpB.
  L-Phenylalanine => L-Tyrosine. Tetrahydrobiopterin + L-Phenylalanine + Oxygen <=> Dihydrobiopterin + L-Tyrosine + H2O (R01795, EC 1.14.16.1). Catalysed by phenylalanine-4-hydroxylase: HBH39_10640.

Modules complete in this genome:
  Tryptophan biosynthesis, chorismate => tryptophan (M00023)
  Phenylalanine biosynthesis, chorismate => phenylpyruvate => phenylalanine (M00024)
  Tyrosine biosynthesis, chorismate => HPP => tyrosine (M00025)
